One subsystem of AGORA2 Geimonas aurantiaca T 27, a genome-scale metabolic model of Geimonas aurantiaca T 27, version 2.01: 16 reactions and 13 genes.
Reactions are grouped by the subsystem they have in other AGORA2 strains.

- chorismate + L-glutamine => 4-amino-4-deoxychorismate + L-glutamate in the cytoplasm. 4-amino-4-deoxychorismate synthase (EC 2.6.1.85), encoded by GAU_RS08355 or GAU_RS08355.
- ATP + Dihydropteroate + L-glutamate => ADP + 7,8-Dihydrofolate + proton + hydrogenphosphate in the cytoplasm. dihydrofolate synthase (EC 6.3.2.12), encoded by GAU_RS08995 and GAU_RS08995.
- 7,8-Dihydrofolate + Nicotinamide adenine dinucleotide phosphate <=> Folate + Nicotinamide adenine dinucleotide phosphate - reduced in the cytoplasm. dihydrofolate reductase (EC 1.5.1.3), encoded by GAU_RS10205 or GAU_RS18465 or GAU_RS17715.
- 7,8-Dihydrofolate + proton + Nicotinamide adenine dinucleotide phosphate - reduced <=> Nicotinamide adenine dinucleotide phosphate + 5,6,7,8-Tetrahydrofolate in the cytoplasm. Dihydrofolate Reductase (EC 1.5.1.3), encoded by GAU_RS10205 or GAU_RS17715 or GAU_RS18465.
- ATP + L-glutamate + 5,6,7,8-Tetrahydrofolate => ADP + proton + hydrogenphosphate + Tetrahydrofolyl-[Glu](2) in the cytoplasm. TetrahydrofolateL-glutamate gamma-ligase (ADP-forming) (EC 6.3.2.17), encoded by GAU_RS08995 and GAU_RS08995.
- ATP + Formate + 5,6,7,8-Tetrahydrofolate => 10-Formyltetrahydrofolate + ADP + hydrogenphosphate in the cytoplasm. Formate-Tetrahydrofolate Ligase (EC 6.3.2.17), encoded by GAU_RS19095.
- 10-Formyltetrahydrofolate + ATP + 4 L-glutamate => 10-formyltetrahydrofolate-[Glu](5) + ADP + 3 Water + proton + hydrogenphosphate in the cytoplasm. Folylpolyglutamate Synthetase (10Fthf) (EC 6.3.2.17), encoded by GAU_RS08995 and GAU_RS08995.
- Water + 5,10-Methenyltetrahydrofolate <=> 10-Formyltetrahydrofolate + proton in the cytoplasm. Methenyltetrahydrofolate Cyclohydrolase (EC 3.5.4.9), encoded by GAU_RS19095 or (GAU_RS09600 and GAU_RS09600).
- 5-Formiminotetrahydrofolate + L-glutamate <=> N-Formimidoyl-L-glutamate + proton + 5,6,7,8-Tetrahydrofolate in the cytoplasm. Glutamate formiminotransferase (EC 2.1.2.5) @ Glutamate formyltransferase, encoded by GAU_RS04595.
- 7,8-dihydroneopterin 3-triphosphate(4-) + 3 Water => Dihydroneopterin + 2 proton + 3 hydrogenphosphate in the cytoplasm. alkaline phosphatase (Dihydroneopterin) (EC 3.1.3.1), encoded by GAU_RS16575 or GAU_RS00820 or GAU_RS16525.
- 5-Methyltetrahydrofolate + Nicotinamide adenine dinucleotide phosphate <=> 2 proton + 5,10-Methylenetetrahydrofolate + Nicotinamide adenine dinucleotide phosphate - reduced in the cytoplasm. methylenetetrahydrofolate reductase NADPH2 (EC 1.5.1.20), encoded by GAU_RS02845.
- 5,10-Methylenetetrahydrofolate + Nicotinamide adenine dinucleotide phosphate <=> 5,10-Methenyltetrahydrofolate + Nicotinamide adenine dinucleotide phosphate - reduced in the cytoplasm. Methylenetetrahydrofolate Dehydrogenase (NADP) (EC 1.5.1.5), encoded by GAU_RS09600 and GAU_RS09600.
- GTP + Water => Formamidopyrimidine nucleoside triphosphate in the cytoplasm. GTP 7, 8-8, 9-Dihydrolase (EC 3.5.4.16), encoded by GAU_RS03985.
- Formamidopyrimidine nucleoside triphosphate + Water => 2,5-Diaminopyrimidine nucleoside triphosphate + Formate + proton in the cytoplasm. Formamidopyrimidine Nucleoside Triphosphate 7, 8-8, 9-Dihydrolase (EC 3.5.4.16), encoded by GAU_RS03985.
- 2,5-Diaminopyrimidine nucleoside triphosphate => 2,5-Diamino-6-(5-triphosphoryl-3,4-trihydroxy-2-oxopentyl)- amino-4-oxopyrimidine in the cytoplasm. GTP 7, 8-8, 9-Dihydrolase (EC 3.5.4.16), encoded by GAU_RS03985.
- 7,8-dihydroneopterin 3-triphosphate(4-) + Water => 2,5-Diamino-6-(5-triphosphoryl-3,4-trihydroxy-2-oxopentyl)- amino-4-oxopyrimidine in the cytoplasm. 2-Amino-4-Hydroxy-6- (Erythro-1, 2, 3-Trihydroxypropyl) Dihydropteridine Triphosphate 7, 8-8, 9-Dihydrolase (EC 3.5.4.16), encoded by GAU_RS03985.

Genes: GAU_RS08355, GAU_RS16575, GAU_RS00820, GAU_RS16525, GAU_RS10205, GAU_RS18465, GAU_RS17715, GAU_RS08995, GAU_RS19095, GAU_RS04595, GAU_RS02845, GAU_RS09600, GAU_RS03985

Subsystem: Folate metabolism